# Ethylbenzene degradation - Methanococcoides orientis
KEGG pathway melo00642
Organism: Methanococcoides orientis (Prokaryotes > Archaea > Methanobacteriota > Methanococcoides)
Derived from the reference map by orthology, which does not show that the pathway is active here.
Class: Metabolism > Xenobiotics biodegradation and metabolism

[Reactions]
  Ethylbenzene => Styrene. Ethylbenzene <=> Styrene + 2 H+ (R05424, EC 1.14.12.12). Catalysed by naphthalene 1,2-dioxygenase ferredoxin component: J7W08_00350.
  Ethylbenzene => (S)-1-Phenylethanol. Ethylbenzene + Oxygen + NADH + H+ <=> (S)-1-Phenylethanol + NAD+ + H2O (R05425, EC 1.14.12.12). Catalysed by naphthalene 1,2-dioxygenase ferredoxin component: J7W08_00350.
  Acetophenone => 2-Hydroxyacetophenone. 2 Acetophenone + Oxygen <=> 2 2-Hydroxyacetophenone (R05427, EC 1.14.12.12). Catalysed by naphthalene 1,2-dioxygenase ferredoxin component: J7W08_00350.
  (S)-1-Phenylethanol => Acetophenone. (S)-1-Phenylethanol + Oxygen + NADH + H+ <=> Acetophenone + NAD+ + 2 H2O (R05426, EC 1.14.12.12). Catalysed by naphthalene 1,2-dioxygenase ferredoxin component: J7W08_00350.
